Organism: Solanum lycopersicum
Source: MapMan bin assignment (MapMan store resource 539)

Genes assigned to this bin (16):
- Solyc04g072470
- LOC101255212 (defensin-like protein)
- LOC101263528 (defensin-like protein 1)
- Solyc07g007755
- Solyc07g016120
- LOC101255877 (defensin Ec-AMP-D2-like)
- Solyc11g006260
- Solyc07g150108
- Solyc07g007730
- LOC101248836 (defensin-like protein)
- TPP3 (defensin TPP3)
- LOC101249140 (defensin-like protein)
- Solyc11g006950
- TGAS118 (gamma-thionin)
- Solyc07g007710
- Solyc09g074440

MapMan bin: External stimuli response > pathogen > defense mechanisms > defensin activities > defensin (PDF2)
Identifier: 26.9.3.2.2
Parent bin: External stimuli response > pathogen > defense mechanisms > defensin activities
